Pathway: Fructose and mannose metabolism - Buttiauxella selenatireducens
KEGG pathway bsel00051
Organism: Buttiauxella selenatireducens (Prokaryotes > Bacteria > Enterobacteria > Buttiauxella)
The steps and any description are KEGG's general ones. This genome's genes are matched to them by orthology.
Only part of this genome's gene assignments is listed here.
Class: Metabolism > Carbohydrate metabolism

GDP-Man biosynthesis, Fru-6P => GDP-Man (module M01000, complete in this genome):
Step 1: D-Fructose 6-phosphate <=> D-Mannose 6-phosphate. D-Mannose 6-phosphate <=> D-Fructose 6-phosphate (R00772, EC 5.3.1.8). Catalysed by mannose-6-phosphate isomerase: manA (RHD99_12765).
Step 2: D-Mannose 6-phosphate <=> D-Mannose 1-phosphate (R01818, EC 5.4.2.8). Catalysed by phosphomannomutase: cpsG (RHD99_08020).
Step 3: D-Mannose 1-phosphate => GDP-mannose. GTP + D-Mannose 1-phosphate <=> Diphosphate + GDP-mannose (R00885, EC 2.7.7.13). Catalysed by mannose-1-phosphate guanylyltransferase: cpsB (RHD99_08015).

Further reactions:
GDP-mannose => GDP-4-dehydro-6-deoxy-D-mannose. GDP-mannose <=> GDP-4-dehydro-6-deoxy-D-mannose + H2O (R00888, EC 4.2.1.47). Catalysed by GDPmannose 4,6-dehydratase: gmd (RHD99_07995).
D-Fructose 6-phosphate => D-Fructose 1,6-bisphosphate. ATP + D-Fructose 6-phosphate <=> ADP + D-Fructose 1,6-bisphosphate (R00756, EC 2.7.1.11). Catalysed by 6-phosphofructokinase 2: pfkB (RHD99_14380).
D-Fructose 1,6-bisphosphate => D-Fructose 6-phosphate. D-Fructose 1,6-bisphosphate + H2O <=> D-Fructose 6-phosphate + Orthophosphate (R00762, EC 3.1.3.11). Catalysed by fructose-1,6-bisphosphatase II: glpX (RHD99_03600), glpX (RHD99_23310); fructose-1,6-bisphosphatase I: fbp (RHD99_21140).
D-Fructose 1,6-bisphosphate <=> D-Glyceraldehyde 3-phosphate. D-Fructose 1,6-bisphosphate <=> Glycerone phosphate + D-Glyceraldehyde 3-phosphate (R01068, EC 4.1.2.13). Catalysed by fructose-bisphosphate aldolase, class II: RHD99_22070; fructose-bisphosphate aldolase, class I: fbaB (RHD99_07845).
D-Glyceraldehyde 3-phosphate <=> Glycerone phosphate (R01015, EC 5.3.1.1). Catalysed by triosephosphate isomerase (TIM): tpiA (RHD99_23330).
D-Fructose 1-phosphate <=> Glycerone phosphate + D-Glyceraldehyde (R02568, EC 4.1.2.13). Catalysed by fructose-bisphosphate aldolase, class II: RHD99_22070; fructose-bisphosphate aldolase, class I: fbaB.
D-Fructose 1-phosphate => D-Fructose 1,6-bisphosphate. ATP + D-Fructose 1-phosphate <=> ADP + D-Fructose 1,6-bisphosphate (R13203, EC 2.7.1.56). Catalysed by 1-phosphofructokinase: fruK (RHD99_07375).
D-Mannose => D-Mannose 6-phosphate. Protein N(pi)-phospho-L-histidine + D-Mannose <=> Protein histidine + D-Mannose 6-phosphate (R02630, EC 2.7.1.191). Catalysed by mannose PTS system EIIAB component: manX (RHD99_10100).
L-Rhamnulose => L-Rhamnulose 1-phosphate. ATP + L-Rhamnulose <=> ADP + L-Rhamnulose 1-phosphate (R03014, EC 2.7.1.5). Catalysed by rhamnulokinase: rhaB (RHD99_01210).
L-Rhamnulose 1-phosphate => (S)-Lactaldehyde + Glycerone phosphate. L-Rhamnulose 1-phosphate <=> Glycerone phosphate + (S)-Lactaldehyde (R02263, EC 4.1.2.19). Catalysed by rhamnulose-1-phosphate aldolase: rhaD (RHD99_01220).
alpha-D-Glucose <=> D-Fructose (R00878, EC 5.3.1.5). Catalysed by xylose isomerase: xylA (RHD99_00735).
D-Mannitol 1-phosphate <=> D-Fructose 6-phosphate. D-Mannitol 1-phosphate + NAD+ <=> D-Fructose 6-phosphate + NADH + H+ (R00758, EC 1.1.1.17). Catalysed by mannitol-1-phosphate 5-dehydrogenase: mtlD (RHD99_01055).
D-Mannitol 1-phosphate <=> Mannitol. D-Mannitol 1-phosphate + H2O <=> Mannitol + Orthophosphate (R02167, EC 3.1.3.22). Catalysed by mannitol-1-/sugar-/sorbitol-6-/2-deoxyglucose-6-phosphatase: hxpB (RHD99_14400).
Mannitol => D-Mannitol 1-phosphate. Protein N(pi)-phospho-L-histidine + Mannitol <=> Protein histidine + D-Mannitol 1-phosphate (R02704, EC 2.7.1.197). Catalysed by mannitol PTS system EIIA component: cmtB (RHD99_03585).

Modules complete in this genome:
GDP-Man biosynthesis, Fru-6P => GDP-Man (M01000)
